Organism: Streptomyces asoensis. Proteins placed by automatic annotation (unreviewed entries).

Sub-pathway: glycine from L-serine
Step 1 of 1: glycine hydroxymethyltransferase (EC 2.1.2.1). Genes: glyA (G9272_02815, A0A6M4WSS3), glyA (G9272_27880, A0A6M4WUN3), glyA (G9272_31165, A0A6M4WW54), glyA (G9272_30640, A0A6M4WWQ6)
  (6R)-5,10-methylene-5,6,7,8-tetrahydrofolate + glycine + H2O = (6S)-5,6,7,8-tetrahydrofolate + L-serine [RHEA:15481]

Pathway: glycine biosynthesis (amino-acid biosynthesis) in Streptomyces asoensis.
